MapMan bin: Carbohydrate metabolism > trehalose metabolism > trehalase
Species: Oryza alta
Database: MapMan bin assignment (PLAZA 5.0)
Identifier: 3.3.3
Parent bin: Carbohydrate metabolism > trehalose metabolism

Genes assigned to this bin (2):
- GWHGAZTO009420
- GWHGAZTO061738
